# LOC107413888 targets

Organism: Ziziphus jujuba
Source: PlantRegMap
Method: promoter scan with the factor's binding motif, no further support

Genes with the motif in their promoter (430):
LOC107414340, LOC107415462, LOC107410203, LOC107428463, LOC107415444, LOC107434471, LOC107419540, LOC107415255, LOC107406071, LOC107415878, LOC107411084, LOC107427185, LOC107431584, LOC107423337, TRNAY-GUA, LOC107418490, LOC107406590, LOC107422499, LOC107404631, LOC107433666, LOC107406658, LOC107415465, LOC107422745, LOC107426044, LOC107420161,
LOC107413417, LOC107415280, LOC107414213, LOC107412887, LOC107421213, LOC107414555, LOC107420960, LOC107428185, LOC107421140, LOC107403248, LOC107412930, LOC107422800, LOC107407308, LOC107425985, LOC107413704, LOC107410519, LOC107427537, LOC107432843, LOC107429244, LOC107418381, LOC107407566, LOC107418392, LOC107432271, LOC107416388, LOC107403262,
LOC107425410, LOC107407588, LOC107417407, LOC107429339, LOC107425355, LOC107427828, LOC107406772, LOC107411505, LOC107428847, LOC107414305, LOC107426244, LOC107435321, LOC107434847, LOC107409796, LOC107419414, LOC107421158, LOC107421936, LOC107427825, LOC107412406, LOC107426896, LOC107425517, LOC107432595, LOC107405671, LOC107427512, LOC107431371,
LOC107432935, LOC107404971, LOC107432647, LOC107431313, LOC107416972, LOC107431467, LOC107433646, LOC107415202, LOC107435196, LOC107406995, LOC107430025, LOC107406650, LOC107432515, LOC107431340, LOC107412609, LOC107435945, LOC107426885, LOC107413310, LOC107427827, LOC107411760, LOC107434566, LOC107431339, LOC107426526, LOC107419987, LOC107426873,
LOC107424253, LOC107404839, LOC107434827, LOC107415093, LOC107427077, LOC107427843, LOC107406379, LOC107424978, LOC107433279, LOC107429349, LOC107418505, LOC107414415, LOC107410277, LOC107423052, LOC107427398, LOC107427014, LOC107419890, LOC107432650, LOC107419415, LOC107410317, LOC107406205, LOC107429881, LOC107435210, LOC107435019, LOC107415411,
LOC107407892, LOC107415493, LOC107431688, LOC107427316, LOC107417345, LOC107423479, LOC107434171, LOC107430540, LOC107407638, LOC107424341, LOC107428861, LOC107424477, LOC107435243, LOC107427561, LOC107404047, LOC107418535, LOC107426253, LOC107407010, LOC107435428, LOC107427322, LOC107420020, LOC107431906, LOC107418662, LOC107405234, TRNAD-GUC,
LOC107403674, LOC107424530, LOC107430919, LOC107417188, LOC107431790, LOC107416082, LOC107404743, LOC107435099, LOC107430007, LOC107424833, LOC107414974, LOC107415354, LOC107423402, LOC107417299, LOC107413600, LOC107414147, LOC107426130, LOC107431420, LOC107418452, LOC107417371, LOC107403685, LOC107426858, LOC107406653, LOC107405078, LOC107403661,
LOC107418204, LOC107433790, LOC107419198, LOC107416349, LOC107415246, LOC107404495, LOC107410975, LOC107424981, LOC107427124, LOC107415673, LOC107429341, LOC107417340, TRNAP-UGG, LOC107425157, LOC107431182, LOC107424587, LOC107426966, LOC107427824, LOC107413713, LOC107412017, LOC107431424, LOC107423881, LOC107414831, LOC107404442, LOC107419911,
LOC107429060, LOC107407483, LOC107434127, LOC107421484, LOC107429485, LOC107410979, LOC107417381, LOC107413542, LOC107422455, LOC107430956, LOC107427948, LOC107418354, LOC107420648, LOC107428238, LOC107428985, LOC107435783, LOC107420638, LOC107435612, LOC107424792, LOC107406353, LOC107414546, LOC107430026, LOC107427219, LOC107405108, LOC107433358,
LOC107418433, LOC107406161, LOC107435343, LOC107406414, LOC107422896, LOC107432830, LOC107431396, LOC107421598, LOC107423211, LOC107430588, LOC107410652, LOC107419098, LOC107427122, LOC107423082, LOC107412196, LOC107416558, LOC107421686, LOC107429163, LOC107420385, LOC107408872, LOC107404900, LOC107434073, LOC107427356, LOC107421375, LOC107413790,
LOC107423121, LOC107403445, LOC107433455, LOC107404022, LOC107414363, LOC107415975, LOC107408597, LOC107404364, TRNAG-GCC, LOC107415577, LOC107418256, LOC107435328, LOC107403280, LOC107429005, LOC107420181, LOC107432659, LOC107417790, LOC107418018, LOC107424560, LOC107421139, LOC107407488, LOC107432578, LOC107412451, LOC107419465, LOC107410531,
LOC107426494, LOC107432727, LOC107413340, LOC107430782, LOC107424242, LOC107423252, LOC107403344, LOC107404961, LOC107420381, LOC107433734, LOC107421051, LOC107433792, LOC107421388, LOC107433350, LOC107416232, LOC107403553, LOC107432468, LOC107410363, LOC107429512, LOC107416452, LOC107413503, LOC107425664, LOC107421833, LOC107408954, LOC107427819,
LOC107423487, LOC107418294, LOC107410254, LOC107435433, LOC107415229, LOC107404465, LOC107426463, LOC107435347, LOC107427456, LOC107420221, LOC107428060, LOC107404337, LOC107435151, LOC107413557, LOC107429968, LOC107414105, LOC107417861, LOC107427817, LOC107412314, LOC107403342, LOC107422972, LOC107403949, LOC107427610, LOC107432267, LOC107403761,
LOC107429520, LOC107433905, LOC107427974, LOC107428738, LOC107431335, LOC107431219, LOC107420311, LOC107416666, LOC107425419, LOC107415398, LOC107413104, LOC107410388, LOC107415740, TRNAQ-UUG, LOC107428959, LOC107423828, LOC107422490, LOC107417376, LOC107434759, LOC107409349, LOC107415456, LOC107426649, LOC107407866, LOC107431676, LOC107418154,
LOC107410948, LOC107405681, LOC107424842, LOC107412575, LOC107408104, LOC107419030, LOC107404106, LOC107419473, LOC107417480, LOC107416974, LOC107427009, LOC107419492, LOC107407374, LOC107435655, LOC107403772, LOC107422427, LOC107422788, LOC107405538, LOC107423221, LOC107418206, LOC107405641, LOC107421141, LOC107408969, LOC107430493, LOC107417754,
LOC107425901, LOC107421520, LOC107419711, LOC107424752, LOC107415586, LOC107427010, LOC107424419, LOC107433847, LOC107433611, TRNAR-ACG, LOC107433080, LOC107428976, LOC107417134, LOC107417111, LOC107426307, LOC107420471, LOC107406372, LOC107422155, LOC107427210, LOC107414005, LOC107403659, LOC107416435, LOC107429927, LOC107417234, LOC107407041,
TRNAL-CAG, LOC107431629, LOC107420246, LOC107435325, LOC107435352, LOC107424286, LOC107407941, LOC107405749, LOC107412207, LOC107416543, LOC107424250, LOC107429406, LOC107412796, LOC107411977, LOC107429387, LOC107431373, LOC107423432, LOC107414608, LOC107407825, LOC107414607, LOC107421304, LOC107427661, LOC107418420, LOC107427729, TRNAN-GUU,
LOC107419336, LOC107413311, LOC107427820, LOC107412033, LOC107403399

Product: putative Myb family transcription factor At1g14600
